Organism: Cenchrus purpureus
Source: MapMan bin assignment (PLAZA 5.0)

Genes assigned to this bin (19):
GWHGAORA034410, GWHGAORA038228, GWHGAORA062981, GWHGAORA038219, GWHGAORA024935, GWHGAORA045349, GWHGAORA036353, GWHGAORA019358, GWHGAORA033122, GWHGAORA031072, GWHGAORA003270, GWHGAORA051179, GWHGAORA065038, GWHGAORA051253, GWHGAORA021550, GWHGAORA060373, GWHGAORA063919, GWHGAORA031083, GWHGAORA019444

MapMan bin: Protein modification > phosphorylation > CMGC protein kinase superfamily > protein kinase (DYRK)
Identifier: 18.4.3.3
Parent bin: Protein modification > phosphorylation > CMGC protein kinase superfamily
